Tyrosine, Tryptophan, and Phenylalanine Metabolism in Eubacterium uniforme ATCC 35992
Subsystem of EMBL GEMs Eubacterium uniforme ATCC 35992, a genome-scale metabolic model of Eubacterium uniforme ATCC 35992. It holds 23 reactions and 22 genes.
The model file names no subsystems; reactions are grouped by the subsystem or pathway that their identifiers have in BiGG, VMH, KEGG or MetaCyc, so a group may be only a fragment of its pathway.

1. 3-deoxy-D-arabino-heptulosonate 7-phosphate synthetase (DDPA), EC 2.5.1.54
   D-Erythrose 4-phosphate + H2O + Phosphoenolpyruvate → 2-Dehydro-3-deoxy-D-arabino-heptonate 7-phosphate + Phosphate  (cytosol)
   Genes: WP_078764973.1

2. 3-dehydroquinate synthase (DHQS), EC 4.2.3.4
   2-Dehydro-3-deoxy-D-arabino-heptonate 7-phosphate → 3-Dehydroquinate + Phosphate  (cytosol)
   Genes: WP_078765116.1

3. 3-dehydroquinate dehydratase, irreversible (DHQTi), EC 4.2.1.10
   3-Dehydroquinate → 3-Dehydroshikimate + H2O  (cytosol)
   Genes: WP_078767217.1

4. Shikimate dehydrogenase (SHK3Dr), EC 1.1.1.282
   3-Dehydroshikimate + H+ + Nicotinamide adenine dinucleotide phosphate - reduced ⇌ Nicotinamide adenine dinucleotide phosphate + Shikimate  (cytosol)
   Genes: WP_078767219.1

5. Shikimate kinase (SHKK), EC 2.7.1.71
   ATP + Shikimate → ADP + H+ + Shikimate 5-phosphate  (cytosol)
   Genes: WP_078765873.1

6. 3-phosphoshikimate 1-carboxyvinyltransferase (PSCVT), EC 2.5.1.19
   Phosphoenolpyruvate + Shikimate 5-phosphate ⇌ 5-O-(1-Carboxyvinyl)-3-phosphoshikimate + Phosphate  (cytosol)
   Genes: WP_078766856.1

7. Chorismate synthase (CHORS), EC 4.2.3.5
   5-O-(1-Carboxyvinyl)-3-phosphoshikimate → Chorismate + Phosphate  (cytosol)
   Genes: WP_078764958.1

8. Anthranilate synthase (ANS), EC 4.1.3.27
   Chorismate + L-Glutamine → Anthranilate + L-Glutamate + H+ + Pyruvate  (cytosol)
   Genes: WP_078765091.1 or (WP_078765090.1 and WP_078765091.1)

9. Anthranilate phosphoribosyltransferase (ANPRT), EC 2.4.2.18
   Anthranilate + 5-Phospho-alpha-D-ribose 1-diphosphate → Diphosphate + N-(5-Phospho-D-ribosyl)anthranilate  (cytosol)
   Genes: WP_078765091.1 or WP_078765092.1

10. Phosphoribosylanthranilate isomerase (irreversible) (PRAIi), EC 5.3.1.24
   N-(5-Phospho-D-ribosyl)anthranilate → 1-(2-Carboxyphenylamino)-1-deoxy-D-ribulose 5-phosphate  (cytosol)
   Genes: WP_078765094.1

11. Indole-3-glycerol-phosphate synthase (IGPS), EC 4.1.1.48
   1-(2-Carboxyphenylamino)-1-deoxy-D-ribulose 5-phosphate + H+ → C'-(3-Indolyl)-glycerol 3-phosphate + CO2 + H2O  (cytosol)
   Genes: WP_078765093.1

12. Tryptophan synthase (indoleglycerol phosphate) (TRPS1), EC 4.2.1.20
   C'-(3-Indolyl)-glycerol 3-phosphate + L-Serine → Glyceraldehyde 3-phosphate + H2O + L-Tryptophan  (cytosol)
   Genes: WP_078765095.1 and WP_078765096.1

13. Tryptophan synthase (indoleglycerol phosphate) (TRPS3), EC 4.2.1.20
   C'-(3-Indolyl)-glycerol 3-phosphate → Glyceraldehyde 3-phosphate + Indole  (cytosol)
   Genes: WP_078765096.1

14. Tryptophan synthase (indole) (TRPS2), EC 4.2.1.20
   Indole + L-Serine → H2O + L-Tryptophan  (cytosol)
   Genes: WP_078765095.1 or WP_078765735.1

15. Phenylalanine transaminase (PHETA1), EC 2.6.1.9
   2-Oxoglutarate + L-Phenylalanine ⇌ L-Glutamate + Phenylpyruvate  (cytosol)
   Genes: WP_078766775.1 or WP_078767079.1 or WP_078767090.1

16. Tyrosine transaminase (TYRTA), EC 2.6.1.1, 2.6.1.5, 2.6.1.57
   2-Oxoglutarate + L-Tyrosine ⇌ 3-(4-Hydroxyphenyl)pyruvate + L-Glutamate  (cytosol)
   Genes: WP_078766775.1 or WP_078767079.1 or WP_078767090.1

17. Indolepyruvate ferredoxin oxidoreductase (hydroxyphenylpyvurate) (IOR3b)
   3-(4-Hydroxyphenyl)pyruvate + Coenzyme A + Ferredoxin (oxidized form 4:2) ⇌ CO2 + H+ + 4 Hydroxyphenylacetyl CoA C29H42N7O18P3S + Ferredoxin (reduced form 4:2)  (cytosol)
   Genes: WP_078764977.1 and WP_078764978.1

18. Indolepyruvate ferredoxin oxidoreductase (phenylpyvurate) (IOR2b)
   Coenzyme A + Phenylpyruvate + Ferredoxin (oxidized form 4:2) ⇌ CO2 + H+ + Phenylacetyl-CoA + Ferredoxin (reduced form 4:2)  (cytosol)
   Genes: WP_078764977.1 and WP_078764978.1

19. Indolepyruvate ferredoxin oxidoreductase (IORb)
   Coenzyme A + Indolepyruvate + Ferredoxin (oxidized form 4:2) ⇌ CO2 + H+ + Ferredoxin (reduced form 4:2) + S-2-(indol-3-yl)acetyl-CoA  (cytosol)
   Genes: WP_078764977.1 and WP_078764978.1

20. Chorismate mutase (CHORM), EC 5.4.99.5
   Chorismate → Prephenate  (cytosol)
   Genes: WP_078766235.1

21. Prephenate dehydrogenase (PPND), EC 1.3.1.12
   Nicotinamide adenine dinucleotide + Prephenate → 3-(4-Hydroxyphenyl)pyruvate + CO2 + Nicotinamide adenine dinucleotide - reduced  (cytosol)
   Genes: WP_078766857.1

22. Prephenate dehydratase (PPNDH), EC 4.2.1.91
   H+ + Prephenate → CO2 + H2O + Phenylpyruvate  (cytosol)
   Genes: WP_078766235.1

23. Indole 3 pyruvate decarboxylase (INDPYRD), EC 4.1.1.74
   H+ + Indolepyruvate ⇌ CO2 + Indole 3 acetaldehyde  (cytosol)

Genes: WP_078765091.1, WP_078765092.1, WP_078765090.1, WP_078766235.1, WP_078764958.1, WP_078764973.1, WP_078765116.1, WP_078767217.1, WP_078765093.1, WP_078764977.1, WP_078764978.1, WP_078766775.1, WP_078767079.1, WP_078767090.1, WP_078766857.1, WP_078765094.1, WP_078766856.1, WP_078767219.1, WP_078765873.1, WP_078765095.1, WP_078765096.1, WP_078765735.1